Organism: Homo sapiens
Evidence: text mining, prediction, high-throughput screens or automatic expansion of pathway diagrams; not curated as such by hand

Text-mined or predicted regulation:
- INS (Insulin) acts on [this gene product] [REACH, Sparser; PMID 25131207]
- PRKCA (Protein kinase C alpha type) acts on [this gene product] [NetworKIN; PMID 17570479]
- Transcription factors without a cited paper, each regulates transcription of [this gene product]: CEBPA, CTCF, E2F4, EGR1, HNF4A, TFAP2C, VDR [PAZAR, DoRothEA confidence D]; CTCFL, FOXP2, HMGN3, KDM5B, MYNN, NEUROD1, PRDM14, SREBF2, THAP1 [ReMap, DoRothEA confidence D]; TCF3 [ARACNe-GTEx, ReMap, DoRothEA confidence C]; ZNF263 [PAZAR, ReMap, DoRothEA confidence B]
- Phosphorylation at Ser775 by INS [REACH, Sparser; PMID 25131207]

Target: PFKL
Identifier: P17858
Protein name: ATP-dependent 6-phosphofructokinase, liver type